Leucine biosynthesis

Organism: Salvia hispanica
Source: Plant Reactome R-SHI-1119540; GO: L-leucine biosynthetic process (GO:0009098)

Inferred computationally, by protein orthology, from the curated rice pathway; names of forms and residue numbers follow that pathway's proteins.

Part of: Amino acid biosynthesis

Steps, following the curated links (steps without a link are placed after those that make their inputs):

(1) 2-isopropylmalate synthase
Reaction: KIV + Ac-CoA + H2O → 2-isopropylmalate + CoA-SH
Compartment: cytosol
Enzyme or catalyst: Homologues of 2-isopropylmalate synthase B (LOC_OS11G04670.1), 2-isopropylmalate synthase activity (EC 2.3.3.13)
Where:
  KIV = 3-methyl-2-oxobutanoate
  Ac-CoA = acetyl-CoA(4-)
  2-isopropylmalate = (2S)-2-isopropylmalate(2-)
  CoA-SH = coenzyme A(4-)
  Homologues of 2-isopropylmalate synthase B (LOC_OS11G04670.1) = any of g6984, g28115
Follows, from another pathway: dihydroxy-acid dehydratase (in Valine biosynthesis)
Followed by: step 2

(2) 3-isopropylmalate dehydratase
Reaction: 2-isopropylmalate → 3-isopropylmalate
Compartment: cytosol
Enzyme or catalyst: 3-isopropylmalate dehydratase, 3-isopropylmalate dehydratase activity (EC 4.2.1.33)
Where:
  3-isopropylmalate = (2R,3S)-3-isopropylmalate(2-)
  3-isopropylmalate dehydratase = any of Homologues of aconitate hydratase 1 (LOC_OS08G09200.1), g5221
  Homologues of aconitate hydratase 1 (LOC_OS08G09200.1) = any of g42262, g24977
Followed by: step 3

(3) 3-isopropylmalate dehydrogenase
Reaction: 3-isopropylmalate + NAD+ → 2-isopropyl-3-oxosuccinate + NADH + H+
Compartment: cytosol
Enzyme or catalyst: 3-isopropylmalate dehydrogenase [mitochondrial matrix], 3-isopropylmalate dehydrogenase activity (EC 1.1.1.85)
Where:
  2-isopropyl-3-oxosuccinate = (2S)-2-isopropyl-3-oxosuccinate(2-)
  3-isopropylmalate dehydrogenase = any of Homologues of IDH (NAD) r2 (LOC_OS04G40310.1, Homologues of IDH (NAD) c (LOC_OS01G16900.1)
  Homologues of IDH (NAD) r2 (LOC_OS04G40310.1 = any of g44175, g15380, g22942
  Homologues of IDH (NAD) c (LOC_OS01G16900.1) = any of g15241, g23101

(4) Branched-chain amino acid aminotransferase
Reaction: KIC + L-Glu → L-Leu + 2OG
Compartment: cytosol
Enzyme or catalyst: g26018, branched-chain-amino-acid:2-oxoglutarate transaminase activity (EC 2.6.1.42)
Where:
  KIC = 4-methyl-2-oxopentanoate
  L-Glu = L-glutamate(1-)
  L-Leu = L-leucine zwitterion
  2OG = 2-oxoglutarate(2-)

Members (11): g15241, g15380, g22942, g23101, g24977, g26018, g28115, g42262, g44175, g5221, g6984